Pathway: O-Antigen repeat unit biosynthesis - Shewanella chilikensis
KEGG pathway schk00542
Organism: Shewanella chilikensis (Prokaryotes > Bacteria > other Gammaproteobacteria > Shewanella)
Derived from the reference map by orthology, which does not show that the pathway is active here.
Class: Metabolism > Glycan biosynthesis and metabolism

[Genes]
* wecA (GII14_07835): UDP-N-acetylglucosamine--undecaprenyl-phosphate N-acetylglucosaminephosphotransferase [K02851; EC 2.7.8.33, 2.7.8.35]
* wecA (GII14_07840): UDP-N-acetylglucosamine--undecaprenyl-phosphate N-acetylglucosaminephosphotransferase [K02851; EC 2.7.8.33, 2.7.8.35]
